Organism: Halogeometricum rufum. Proteins placed by automatic annotation (unreviewed entries).

Sub-pathway: FMN from riboflavin (CTP route)
Step 1 of 1: CTP-dependent riboflavin kinase (EC 2.7.1.161). Genes: ribK (SAMN04487947_0519, A0A1I6G449)
  riboflavin + CTP = CDP + FMN + H(+) [RHEA:25021]

Pathway: FMN biosynthesis (cofactor biosynthesis) in Halogeometricum rufum.
